Fatty acids biosynthesis in Rubrivivax gelatinosus IL144

Genome GCF_000284255.1 (Betaproteobacteria); 15 of 15 orthologous groups present.

- AccA, Acetyl-CoA carboxylase alpha subunit (COG0825; EC 6.4.1.2): RGE_RS15395 (WP_014429362.1, 323 aa)
  hydrogencarbonate + acetyl-CoA + ATP = malonyl-CoA + ADP + phosphate + H(+)
- AccB, Biotin carboxyl carrier protein (COG0511): RGE_RS20590 (WP_014430410.1, 150 aa)
- AccC, Biotin carboxylase (COG0439; EC 6.3.4.14): RGE_RS20595 (WP_014430411.1, 449 aa)
  N(6)-biotinyl-L-lysyl-[protein] + hydrogencarbonate + ATP = N(6)-carboxybiotinyl-L-lysyl-[protein] + ADP + phosphate + H(+)
- AccD, Acetyl-CoA carboxylase beta subunit (COG0777; EC 6.4.1.2): RGE_RS06140 (WP_014427467.1, 290 aa)
  hydrogencarbonate + acetyl-CoA + ATP = malonyl-CoA + ADP + phosphate + H(+)
- FabD, Malonyl CoA-acyl carrier protein transacylase (COG0331; EC 2.3.1.39): RGE_RS20080 (WP_014430297.1, 312 aa)
  holo-[ACP] + malonyl-CoA = malonyl-[ACP] + CoA
- FabH, 3-oxoacyl-[acyl-carrier-protein] synthase III (COG0332; EC 2.3.1.41;EC 2.3.1.180): RGE_RS08980 (WP_014428041.1, 373 aa), RGE_RS20085 (WP_014430298.1, 327 aa)
  a fatty acyl-[ACP] + malonyl-[ACP] + H(+) = a 3-oxoacyl-[ACP] + holo-[ACP] + CO2; malonyl-[ACP] + acetyl-CoA + H(+) = 3-oxobutanoyl-[ACP] + CO2 + CoA
- FabG, 3-oxoacyl-[acyl-carrier-protein] reductase (COG1028; EC 1.1.1.100): RGE_RS00620 (WP_014426366.1, 262 aa), RGE_RS02395 (WP_014426706.1, 267 aa), RGE_RS02695 (WP_014426766.1, 262 aa), RGE_RS03125 (WP_014426854.1, 254 aa), RGE_RS04525 (WP_014427133.1, 280 aa), RGE_RS04765 (WP_052311044.1, 249 aa), RGE_RS06985 (WP_014427633.1, 249 aa), RGE_RS07880 (WP_014427811.1, 260 aa), RGE_RS09775 (WP_014428209.1, 234 aa), RGE_RS10615 (WP_014428379.1, 262 aa), RGE_RS11580 (WP_014428580.1, 245 aa), RGE_RS11895 (WP_014428645.1, 262 aa), RGE_RS12170 (WP_014428703.1, 324 aa), RGE_RS13060 (WP_014428887.1, 257 aa), RGE_RS14435 (WP_014429163.1, 263 aa), RGE_RS14440 (WP_014429164.1, 258 aa), RGE_RS14510 (WP_014429179.1, 272 aa), RGE_RS14515 (WP_014429180.1, 240 aa), RGE_RS15150 (WP_014429313.1, 2739 aa), RGE_RS15595 (WP_014429404.1, 252 aa), RGE_RS16000 (WP_014429486.1, 289 aa), RGE_RS16790 (WP_014429641.1, 262 aa), RGE_RS18555 (WP_014429991.1, 256 aa), RGE_RS20075 (WP_014430296.1, 243 aa), RGE_RS20555 (WP_014430403.1, 236 aa), RGE_RS23415 (WP_014430316.1, 255 aa)
  a (3R)-hydroxyacyl-[ACP] + NADP(+) = a 3-oxoacyl-[ACP] + NADPH + H(+)
- FabA, 3-hydroxymyristoyl/3-hydroxydecanoyl-[acyl carrier protein] dehydratase (COG0764; EC 4.2.1.59): RGE_RS13260 (WP_043785411.1, 146 aa)
  a (3R)-hydroxyacyl-[ACP] = a (2E)-enoyl-[ACP] + H2O
- FabI, Enoyl-[acyl-carrier-protein] reductase (COG0623; EC 1.3.1.9): RGE_RS13780 (WP_014429028.1, 260 aa)
  a 2,3-saturated acyl-[ACP] + NAD(+) = a (2E)-enoyl-[ACP] + NADH + H(+)
- FabB, 3-oxoacyl-[acyl-carrier-protein] synthase (COG0304; EC 2.3.1.41): RGE_RS08490 (WP_014427931.1, 415 aa), RGE_RS20065 (WP_014430295.1, 414 aa)
  a fatty acyl-[ACP] + malonyl-[ACP] + H(+) = a 3-oxoacyl-[ACP] + holo-[ACP] + CO2
- PaaJ, Acetyl-CoA acetyltransferase (COG0183; EC 2.3.1.9): RGE_RS00695 (WP_014426381.1, 394 aa), RGE_RS04510 (WP_014427130.1, 399 aa), RGE_RS04865 (WP_014427207.1, 391 aa), RGE_RS10280 (WP_014428312.1, 392 aa), RGE_RS11575 (WP_014428579.1, 393 aa), RGE_RS11730 (WP_014428610.1, 395 aa), RGE_RS11880 (WP_014428642.1, 391 aa), RGE_RS21220 (WP_014430536.1, 392 aa)
  2 acetyl-CoA = acetoacetyl-CoA + CoA
- FadB, 3-hydroxyacyl-CoA dehydrogenase (COG1250; EC 1.1.1.35): RGE_RS00725 (WP_014426387.1, 304 aa), RGE_RS04505 (WP_014427129.1, 798 aa), RGE_RS11875 (WP_014428641.1, 702 aa)
  a (3S)-3-hydroxyacyl-CoA + NAD(+) = a 3-oxoacyl-CoA + NADH + H(+)
- CaiD, Enoyl-CoA hydratase/carnithine racemase (COG1024; EC 4.2.1.17;EC 4.2.1.149): RGE_RS03205 (WP_014426870.1, 260 aa), RGE_RS04505 (WP_014427129.1, 798 aa), RGE_RS04515 (WP_014427131.1, 257 aa), RGE_RS07860 (WP_014427807.1, 264 aa), RGE_RS11875 (WP_014428641.1, 702 aa), RGE_RS16015 (WP_014429489.1, 264 aa), RGE_RS20280 (WP_014430347.1, 264 aa), RGE_RS21175 (WP_014430527.1, 260 aa), RGE_RS22160 (WP_014430718.1, 277 aa)
  (1) a 4-saturated-(3S)-3-hydroxyacyl-CoA = a (3E)-enoyl-CoA + H2O. (2) a (3S)-3-hydroxyacyl-CoA = a (2E)-enoyl-CoA + H2O; (R)-carnitinyl-CoA = crotonobetainyl-CoA + H2O
- CaiA, Acyl-CoA dehydrogenase (COG1960; EC 1.3.99.-): RGE_RS04495 (WP_014427127.1, 595 aa), RGE_RS06905 (WP_014427617.1, 375 aa), RGE_RS06910 (WP_014427618.1, 391 aa), RGE_RS10290 (WP_014428314.1, 415 aa), RGE_RS10300 (WP_014428316.1, 376 aa), RGE_RS11655 (WP_014428595.1, 397 aa), RGE_RS11885 (WP_014428643.1, 593 aa), RGE_RS12985 (WP_014428872.1, 550 aa), RGE_RS13515 (WP_014428980.1, 591 aa), RGE_RS14235 (WP_014429123.1, 408 aa), RGE_RS16010 (WP_014429488.1, 383 aa), RGE_RS21235 (WP_014430539.1, 392 aa)
- AcpP, Acyl carrier protein (COG0236): RGE_RS20070 (WP_009856507.1, 79 aa)
